MapMan bin: RNA biosynthesis > transcriptional regulation > transcription factor (SBP)
Species: Olea europaea
Database: MapMan bin assignment (PLAZA 5.0)
Identifier: 15.5.18
Parent bin: RNA biosynthesis > transcriptional regulation

Genes assigned to this bin (42):
Oeu041655.1 Oeu010957.1 Oeu008112.1 Oeu020280.2 Oeu006523.1 Oeu015731.1 Oeu038065.1 Oeu063208.1 Oeu006514.1 Oeu005403.1 Oeu020595.1 Oeu051912.1 Oeu012216.3 Oeu028044.1 Oeu029286.1 Oeu036321.1 Oeu059766.1 Oeu032473.1 Oeu021615.1 Oeu035778.1 Oeu025373.2 Oeu011421.1 Oeu034495.1 Oeu029287.1 Oeu009616.2
Oeu021243.2 Oeu002572.1 Oeu056098.1 Oeu063209.1 Oeu033744.1 Oeu004449.3 Oeu032472.1 Oeu061516.1 Oeu018303.1 Oeu060562.1 Oeu041656.1 Oeu064741.1 Oeu033189.2 Oeu003329.2 Oeu010189.1 Oeu037782.1 Oeu022242.2
